Organism: Triticum urartu
Source: WheataCyc enzyme list, placed on PMN pathways by enzyme name (computationally predicted pathway/genome database)

Reactions in order:
1. an oxidized thioredoxin + NADPH + H+ => a reduced thioredoxin + NADP+ (EC 1.8.1.9)
   enzyme: thioredoxin reductase, encoded by TuG1812G0700002990.01, TuG1812G0700005275.01, TuG1812S0003353900.01, TuG1812U0000091000.01, TuG1812G0600002686.01, TuG1812G0400003860.01, TuG1812G0300004930.01, TuG1812G0300004931.01, TuG1812G0300004945.01, TuG1812G0600003071.01, TuG1812G0200001369.01, TuG1812G0500000542.01, TuG1812G0500000545.01, TuG1812G0500000550.01, TuG1812G0500001077.01, TuG1812G0500001078.01, TuG1812G0500001080.01, TuG1812G0500001082.01, TuG1812G0200004116.01
   follows step 2
2. a reduced thioredoxin + an oxidized electron carrier => an oxidized thioredoxin + a reduced two electron carrier
   no enzyme is linked to this step in the database

Genes (19): TuG1812G0700002990.01, TuG1812G0700005275.01, TuG1812S0003353900.01, TuG1812U0000091000.01, TuG1812G0600002686.01, TuG1812G0400003860.01, TuG1812G0300004930.01, TuG1812G0300004931.01, TuG1812G0300004945.01, TuG1812G0600003071.01, TuG1812G0200001369.01, TuG1812G0500000542.01, TuG1812G0500000545.01, TuG1812G0500000550.01, TuG1812G0500001077.01, TuG1812G0500001078.01, TuG1812G0500001080.01, TuG1812G0500001082.01, TuG1812G0200004116.01

Pathway name: thioredoxin pathway

Identifier: THIOREDOX-PWY
Pathway class: Reductant Biosynthesis
Evidence in the reference record: experimental

Summary (from the reference record of this pathway):
General background: Thioredoxins are ubiquitous small proteins, i.e. thiol:disulfide oxidoreductases, which contain a reactive disulfide bridge. Therefore reduced thioredoxins have the ability to regulate a vast number of physiological functions by reducing disulfide bridges on target proteins. The so oxidized thiredoxins are then reduced back by thioredoxin reductases; the cyclic process referred to as thioredoxin system [PMID 15012197]. Thioredoxins are found in different cellular components such as cytosol (TRXh), mitochondria and chloroplasts (TRXm, f, x and y). Those thioredoxins are reduced by different electron donor systems; the chloroplastic thioredoxins using ferredoxin and the cytosolic/mitochondrial thioredoxins NADPH as electron source [PMID 15642341]. About the pathway: Two genes (NTRA, NTRB) encoding cytosolic and mitochondrial isoforms of thioredoxin disulfide reductase have been identified and partially characterized in Arabidopsis thaliana [PMID 8308900]. Using knock-out mutants of Arabidopsis the two genes have been shown to both express two splice variants each, encoding for cytosolic and mitochondrial isoforms. The results indicate that NTRA codes mainly for the cytosolic isoform and NTRB represents the major mitochondrial form [PMID 8308900] [PMID 15642341]. Recently a third isoform NTRC has been identified in rice which counterpart in Arabidopsis thaliana appears to be involved in plant protection against oxidative stress [PMID 15292215].
